One subsystem of AGORA2 Bacteroides thetaiotaomicron ERR1022331, a genome-scale metabolic model of Bacteroides thetaiotaomicron ERR1022331, version 2.01: 13 reactions and 10 genes.

- D-Erythrose 4-phosphate + H2O + Phosphoenolpyruvate → 2-Dehydro-3-deoxy-D-arabino-heptonate 7-phosphate + phosphate in the cytosol. 3-deoxy-D-arabino-heptulosonate 7-phosphate synthetase (EC 4.1.2.15), encoded by ERR1022331.contigs.RAST.CDS.1749 and unknown genes. MetaNetX MNXR1486.
- 2-Dehydro-3-deoxy-D-arabino-heptonate 7-phosphate → 3-Dehydroquinate + phosphate in the cytosol. 3-dehydroquinate synthase (EC 4.2.3.4), encoded by ERR1022331.contigs.RAST.CDS.1708. MetaNetX MNXR1594.
- 3-Dehydroquinate → 3-Dehydroshikimate + H2O in the cytosol. 3-dehydroquinate dehydratase, irreversible (EC 4.2.1.10), encoded by ERR1022331.contigs.RAST.CDS.4867. MetaNetX MNXR55233.
- 3-Dehydroshikimate + H+ + NADPH ⇌ NADP+ + Shikimate in the cytosol. shikimate dehydrogenase (EC 1.1.1.25), encoded by ERR1022331.contigs.RAST.CDS.3999. MetaNetX MNXR55917.
- ATP + Shikimate → ADP + H+ + Shikimate 5-phosphate in the cytosol. shikimate kinase (EC 2.7.1.71), encoded by ERR1022331.contigs.RAST.CDS.2760. MetaNetX MNXR4842.
- Phosphoenolpyruvate + Shikimate 5-phosphate ⇌ 5-O-(1-Carboxyvinyl)-3-phosphoshikimate + phosphate in the cytosol. 3-phosphoshikimate 1-carboxyvinyltransferase (EC 2.5.1.19), encoded by ERR1022331.contigs.RAST.CDS.587. MetaNetX MNXR4464.
- 5-O-(1-Carboxyvinyl)-3-phosphoshikimate → chorismate + phosphate in the cytosol. chorismate synthase (EC 4.2.3.5), encoded by ERR1022331.contigs.RAST.CDS.1407. MetaNetX MNXR1160.
- chorismate → Prephenate in the cytosol. chorismate mutase (EC 5.4.99.5), no gene assigned. MetaNetX MNXR1159.
- L-Arogenate + Oxaloacetate ⇌ L-aspartate + Prephenate in the cytosol. L-arogenate:2-oxoglutarate aminotransferase (EC 2.6.1.57), encoded by ERR1022331.contigs.RAST.CDS.1748. MetaNetX MNXR8691.
- H+ + Prephenate → CO2 + H2O + keto-phenylpyruvate in the cytosol. prephenate dehydratase (EC 4.2.1.51), encoded by ERR1022331.contigs.RAST.CDS.1747. MetaNetX MNXR4404.
- CoA + Oxidized ferredoxin + H+ + keto-phenylpyruvate ⇌ CO2 + Reduced ferredoxin + phenylacetyl-CoA(4-) in the cytosol. indolepyruvate ferredoxin oxidoreductase (phenylpyvurate) (EC 1.2.7.8), no gene assigned.
- ATP + CoA + phenylacetate ⇌ AMP + phenylacetyl-CoA(4-) + Diphosphate in the cytosol. phenylacetate-CoA ligase (EC 6.2.1.30), no gene assigned.
- 2-Oxoglutarate + L-phenylalanine ⇌ L-glutamate + keto-phenylpyruvate in the cytosol. Phenylalanine Transaminase (EC 2.6.1.1, 2.6.1.42, 2.6.1.5, 2.6.1.57, 2.6.1.58, 2.6.1.9), encoded by ERR1022331.contigs.RAST.CDS.1748 or (unknown gene and ERR1022331.contigs.RAST.CDS.4269). Rhea 25155; KEGG R00694; MetaNetX MNXR102631.

Genes: ERR1022331.contigs.RAST.CDS.1407, ERR1022331.contigs.RAST.CDS.1749, ERR1022331.contigs.RAST.CDS.1708, ERR1022331.contigs.RAST.CDS.4867, ERR1022331.contigs.RAST.CDS.1748, ERR1022331.contigs.RAST.CDS.4269, ERR1022331.contigs.RAST.CDS.1747, ERR1022331.contigs.RAST.CDS.587, ERR1022331.contigs.RAST.CDS.3999, ERR1022331.contigs.RAST.CDS.2760

Subsystem: Phenylalanine metabolism